tetrahydrofolate biosynthesis I

Organism: Helianthus annuus
Source: SunflowerCyc enzyme list, placed on PMN pathways by enzyme name (computationally predicted pathway/genome database)

Reaction steps:
1. (7,8-dihydropterin-6-yl)methyl diphosphate + 4-aminobenzoate => 7,8-dihydropteroate + diphosphate (EC 2.5.1.15; H2PTEROATESYNTH-RXN)
   enzyme: dihydropteroate synthase, encoded by HanXRQChr04g0120931, HanXRQChr04g0120941, HanXRQChr12g0375111, HanXRQChr03g0092011, HanXRQChr15g0477151
2. L-glutamate + 7,8-dihydropteroate + ATP => H+ + 7,8-dihydrofolate monoglutamate + phosphate + ADP (EC 6.3.2.12; DIHYDROFOLATESYNTH-RXN)
   enzyme: dihydrofolate synthetase, encoded by HanXRQChr14g0462841
3. a 7,8-dihydrofolate + NADPH + H+ => a tetrahydrofolate + NADP+ (EC 1.5.1.3; DIHYDROFOLATEREDUCT-RXN)
   enzyme: dihydrofolate reductase, encoded by HanXRQChr13g0426581, HanXRQChr14g0444921, HanXRQChr03g0073361, HanXRQChr15g0486871, HanXRQChr02g0046831, HanXRQChr02g0046841

Genes (12): HanXRQChr04g0120931, HanXRQChr04g0120941, HanXRQChr12g0375111, HanXRQChr03g0092011, HanXRQChr15g0477151, HanXRQChr14g0462841, HanXRQChr13g0426581, HanXRQChr14g0444921, HanXRQChr03g0073361, HanXRQChr15g0486871, HanXRQChr02g0046831, HanXRQChr02g0046841

Identifier: PWY-6614
Synonyms: folic acid biosynthesis I; folate biosynthesis I; THF biosynthesis I
Pathway class: Folate Biosynthesis
Linked pathways: 5,6,7,8-tetrahydrofolate -> folate polyglutamylation; (7,8-dihydropterin-6-yl)methyl diphosphate -> 6-hydroxymethyl-dihydropterin diphosphate biosynthesis I; 4-aminobenzoate -> 4-aminobenzoate biosynthesis; a tetrahydrofolate -> folate polyglutamylation
Evidence in the reference record: experimental

Summary (from the reference record of this pathway):
General Background Tetrahydrofolate (vitamin B9) and its derivatives, commonly termed folates, are essential cofactors that facilitate the transfer of one-carbon units from donor molecules into important biosynthetic pathways leading to methionine, purine, and pyrimidine biosynthesis. Folates also mediate the interconversion of serine and glycine, play a role in histidine catabolism [PMID 11001804], and in plants are also involved in photorespiration, amino acid metabolism and chloroplastic protein biosynthesis [PMID 11960743] [PMID 12644692]. Folates are abundant in green leaves, and folic acid was initially isolated from a large amount (four tons) of spinach leaves. The name folate is derived from the Latin folium (leaf) [PMID 3067148]. Folates are modified by the addition of glutamate moieties conjugated one to another via a series of γ-glutamyl links to form an oligo-γ-glutamyl tail. The polyglutamylated forms are usually preferred by the enzymes that use folates since the turnover rate of those compounds is markedly increased [PMID 9190084]. In addition, in eukaryotic cells the glutamylated forms of folate facilitate the retention of the vitamin within the cell and its subcellular compartments [PMID 1916088]. The product of this pathway, tetrahydropteroyl mono-L-glutamate (tetrahydropteroylmonoglutamate, H4PteGlu1, THF), is merely the parent structure of this large family of coenzymes. Members of the family differ in the oxidation state of the pteridine ring, the character of the one-carbon substituent at the N5 and N10 positions (see folate transformations I), and the number of conjugated glutamate residues (see folate polyglutamylation). About This Pathway This pathway for the de novo biosynthesis of folates is found in bacteria, fungi, and plants. Folates are tripartite molecules and are made up of a pterin, 4-aminobenzoate and L-glutamate moieties. The first two are synthesized from GTP and chorismate, respectively (see pathway 6-hydroxymethyl-dihydropterin diphosphate biosynthesis I for the biosynthesis of the former). The consecutive action of the FolK, FolP, FolC, and FolA enzymes finally produces the final product, tetrahydropteroyl mono-L-glutamate [PMID 12039964]. In plants the pterin moiety is formed from GTP in the cytosol, which couples to pABA (synthesized in plastids) in mitochondria followed by subsequent glutamylation and reduction steps which may take place in cytosol, mitochondria and plastids [PMID 11960743, 11752472]. The recent discovery that folylpolyglutamate synthases are present in cytosol, mitochondria and plastids with each of them encoded by a different gene in Arabidopsis thaliana [PMID 11752472] points to the fact that at least parts of the pathway can be carried out independently in those compartments. In addition to the de novo pathway, many organisms also possess salvage pathways that are used to re-synthesize tetrahydrofolate from breakdown products of folates in the cell, such as 5 or 10-formyl-tetrahydrofolate. About Folates In Animals While plants and many microorganisms can synthesize folate coenzymes by the de novo synthesis pathway, vertebrates are absolutely dependent on nutritional sources, making folate a vitamin. Food folates exist mainly as N5-methyl-tetrahydropteroyl mono-L-glutamate (5-methyl-H4PteGlun) and 10-formyl-tetrahydrofolate mono-L-glutamate (formyl-H4PteGlun) [PMID 405403]. Polyglutamyl folates are hydrolyzed to folylmonoglutamates by γ-glutamyl hydrolase, and metabolized within the enterocyte into 5-methyl-H4PteGlu1. This monoglutamyl folate coenzyme is the plasma form of the vitamin [PMID 13906633, 2736319], and is transported to peripheral tissues where it is demethylated by the vitamin B12-dependent folylpolyglutamate γ-glutamyl hydrolase to monoglutamyl tetrahydrofolate (H4PteGlu1). Insufficient supply of the vitamin in vertebrates leads to anemia in adults, and has been shown to cause neural tube malformation in human embryos [PMID 11744531]. In addition, folate defficiency has been linked to a number of other birth defects, several types of cancer, dementia, affective disorders, Down's syndrom, and serious conditions affecting pregnancy outcome (for a review, see [PMID 11001804]).
